Glycogen biosynthesis in Acrocephalus arundinaceus

Class: Glycan biosynthesis. Proteins placed by automatic annotation (unreviewed entries).

Member: glycogen(starch) synthase (EC 2.4.1.11). Genes: Gys2 (ACRARU_R04521, A0A7K7P3U9)
  [(1->4)-alpha-D-glucosyl](n) + UDP-alpha-D-glucose = [(1->4)-alpha-D-glucosyl](n+1) + UDP + H(+) [RHEA:18549]
Member: UTP--glucose-1-phosphate uridylyltransferase (EC 2.7.7.9). Genes: Ugp2 (ACRARU_R08956, A0A7K7PR55)
  alpha-D-glucose 1-phosphate + UTP + H(+) = UDP-alpha-D-glucose + diphosphate [RHEA:19889]
